MapMan bin: Amino acid metabolism > biosynthesis > shikimate family > shikimate pathway > chorismate synthase
Species: Oryza sativa Kitaake
Database: MapMan bin assignment (PLAZA 5.0)
Identifier: 4.1.5.1.6
Parent bin: Amino acid metabolism > biosynthesis > shikimate family > shikimate pathway

Genes assigned to this bin (1):
- OsKitaake03g115000
